L-leucine biosynthesis in Flagellimonas chongwuensis

Class: Amino-acid biosynthesis. Proteins placed by automatic annotation (unreviewed entries).

Sub-pathway: L-leucine from 3-methyl-2-oxobutanoate
Step 2 of 4: 3-isopropylmalate dehydratase (EC 4.2.1.33). Genes: leuC (GUA46_08245, A0A850NEQ2), leuD (GUA46_08250, A0A850NHC0)
  (2R,3S)-3-isopropylmalate = (2S)-2-isopropylmalate [RHEA:32287]
Step 3 of 4: 3-isopropylmalate dehydrogenase (EC 1.1.1.85). Genes: leuB (GUA46_08625, A0A850NEF2), leuB (GUA46_08260, A0A850NIG3)
  (2R,3S)-3-isopropylmalate + NAD(+) = 4-methyl-2-oxopentanoate + CO2 + NADH [RHEA:32271]
Step 4 of 4: branched-chain-amino-acid transaminase (EC 2.6.1.42). Genes: GUA46_11360 (A0A850NKA6)
  L-isoleucine + 2-oxoglutarate = (S)-3-methyl-2-oxopentanoate + L-glutamate [RHEA:24801]
  L-valine + 2-oxoglutarate = 3-methyl-2-oxobutanoate + L-glutamate [RHEA:24813]
  L-leucine + 2-oxoglutarate = 4-methyl-2-oxopentanoate + L-glutamate [RHEA:18321]
